One subsystem of EMBL GEMs Planktothrix serta PCC 8927, a genome-scale metabolic model of Planktothrix serta PCC 8927: 67 reactions and 62 genes.
The model file names no subsystems; reactions are grouped by the subsystem or pathway that their identifiers have in BiGG, VMH, KEGG or MetaCyc, so a group may be only a fragment of its pathway.

reaction | equation | compartment | EC | gene rule | PMID
5-dehydro-D-gluconate reductase | 5-Dehydro-D-gluconate + H+ + Nicotinamide adenine dinucleotide phosphate - reduced <-> D-Gluconate + Nicotinamide adenine dinucleotide phosphate | cytosol | 1.1.1.69 | WP_083622310.1 | -
Gluconokinase | ATP + D-Gluconate -> 6-Phospho-D-gluconate + ADP + H+ | cytosol | 2.7.1.12 | WP_083625784.1 | -
N-acetylmuramate 6-phosphate hydrolase | N-acetylmuramate 6-phosphate + H2O -> N-Acetyl-D-glucosamine 6-phosphate + D-Lactate | cytosol | 4.2.1.126 | WP_083624917.1 | -
N-acetylglucosamine-6-phosphate deacetylase | N-Acetyl-D-glucosamine 6-phosphate + H2O -> Acetate + D-Glucosamine 6-phosphate | cytosol | 3.5.1.25 | WP_083626010.1 | -
N-acetylmannosamine 6-phosphate epimerase | N-Acetyl-D-mannosamine 6-phosphate <-> N-Acetyl-D-glucosamine 6-phosphate | cytosol | 5.1.3.9 | WP_083622776.1 | -
Alcohol dehydrogenase (glycerol) | D-Glyceraldehyde + H+ + Nicotinamide adenine dinucleotide - reduced <-> Glycerol + Nicotinamide adenine dinucleotide | cytosol | 1.1.1.72 | WP_083625910.1 | -
Glycerol dehydrogenase | Glycerol + Nicotinamide adenine dinucleotide -> Dihydroxyacetone + H+ + Nicotinamide adenine dinucleotide - reduced | cytosol | 1.1.1.6 | WP_083620828.1 or WP_083626016.1 | -
Aldehyde dehydrogenase (butanal, NAD) | Butanal + H2O + Nicotinamide adenine dinucleotide -> Butyrate (n-C4:0) + 2 H+ + Nicotinamide adenine dinucleotide - reduced | cytosol | - | WP_083623768.1 | -
Butyraldehyde:ferredoxin oxidoreductase | Butanal + H2O + Ferredoxin (oxidized form 4:2) <-> Butyrate (n-C4:0) + 3 H+ + Ferredoxin (reduced form 4:2) | cytosol | - | - | -
Pyruvate synthase | 2-Oxobutanoate + Coenzyme A + Ferredoxin (oxidized form 4:2) <-> CO2 + H+ + Propanoyl-CoA + Ferredoxin (reduced form 4:2) | cytosol | - | - | -
4-methyl-2-oxopentaoate dehydrogenase (ferredoxin) | 4-Methyl-2-oxopentanoate + Coenzyme A + Ferredoxin (oxidized form 4:2) <-> CO2 + H+ + Isovaleryl-CoA + Ferredoxin (reduced form 4:2) | cytosol | - | - | -
3-oxoacid CoA-transferase (Succinyl-CoA: 3-methylbutanoate) | Succinyl-CoA + 3-Methylbutanoic acid <-> Succinate + Isovaleryl-CoA | cytosol | - | - | -
Phosphate acetyltransferase | Phosphate + Propanoyl-CoA -> Coenzyme A + Propanoyl phosphate | cytosol | 2.3.1.8 | WP_083619671.1 | -
Propionate kinase | ADP + Propanoyl phosphate <-> ATP + Propionate (n-C3:0) | cytosol | 2.7.2.15 | - | -
Acetate-CoA ligase (ADP-forming) | ATP + Coenzyme A + Propionate (n-C3:0) -> ADP + Phosphate + Propanoyl-CoA | cytosol | 6.2.1.13 | - | -
Allantoate amidohydrolase | Allantoate + 2 H+ + 2 H2O -> CO2 + 2 Ammonium + (-)-Ureidoglycolate | cytosol | 3.5.3.9 | WP_083616571.1 or WP_083620619.1 or WP_083622617.1 | -
N-acetyl-D-mannosamine kinase | N-Acetyl-D-mannosamine + ATP -> N-Acetyl-D-mannosamine 6-phosphate + ADP + H+ | cytosol | 2.7.1.60 | - | -
L-fucose isomerase | D Arabinose <-> D-Ribulose | cytosol | 5.3.1.3 | WP_083625341.1 | -
Arginine deiminase | L-Arginine + H2O -> L-Citrulline + Ammonium | cytosol | 3.5.3.6 | WP_083625855.1 | -
6-phospho-beta-glucosidase | H2O + 6pgg c -> D-Glucose 6-phosphate + D-Glucose | cytosol | - | WP_083625448.1 | -
Phosphoglucomutase | D-Glucose 1-phosphate <-> D-Glucose 6-phosphate | cytosol | 5.4.2.5 | WP_083623933.1 or WP_083625455.1 | -
3,5-cyclic-nucleotide phosphodiesterase | H2O + Cyclic diguanosine monophosphate -> H+ + 5-Phosphoguanylyl(3->5)guanosine | cytosol | - | WP_083618767.1 or WP_083620565.1 or WP_083620608.1 or WP_083620848.1 or WP_083624700.1 or WP_083625737.1 or WP_083626070.1 or WP_083626896.1 | -
Cytidine hydrolase | Cytidine + H2O -> Cytosine + D-Ribose | cytosol | 3.2.2.8 | - | -
Ribokinase | ATP + D-Ribose -> ADP + H+ + Alpha-D-Ribose 5-phosphate | cytosol | 2.7.1.15 | WP_083622191.1 | -
Phosphopentomutase | Alpha-D-Ribose 1-phosphate <-> Alpha-D-Ribose 5-phosphate | cytosol | 5.4.2, 5.4.2.2, 5.4.2.7 | WP_083616515.1 or WP_083623933.1 | -
Ribose 5-phosphate phosphatase | H2O + Alpha-D-Ribose 5-phosphate -> Phosphate + D-Ribose | cytosol | - | WP_083624037.1 | -
Glycerol-3-phosphatase | Glycerol 3-phosphate + H2O -> Glycerol + Phosphate | cytosol | 3.1.3.21 | WP_083624037.1 | -
D-galactose 1-phosphatase | Alpha-D-Galactose 1-phosphate + H2O -> D-Galactose + Phosphate | periplasm | 3.1.3.94 | WP_083621362.1 | -
A-galactosidase (melibiose) | H2O + Melibiose -> D-Galactose + D-Glucose | cytosol | 3.2.1.22 | WP_083621352.1 or WP_083621791.1 | -
Galactokinase | ATP + D-Galactose <-> ADP + Alpha-D-Galactose 1-phosphate + H+ | cytosol | 2.7.1.6 | - | -
3-hydroxyadipyl-CoA dehydrogenase (NAD+) | (3S)-3-Hydroxyadipyl-CoA + Nicotinamide adenine dinucleotide <-> H+ + Nicotinamide adenine dinucleotide - reduced + 3-Oxoadipyl-CoA | cytosol | 1.1.1.35 | - | -
Hydroxypyruvate reductase (NADH) | H+ + Hydroxypyruvate + Nicotinamide adenine dinucleotide - reduced -> (R)-Glycerate + Nicotinamide adenine dinucleotide | cytosol | 1.1.1.81 | WP_083620578.1 or WP_083622098.1 or WP_083626747.1 | -
Tartronate semialdehyde reductase | 2-Hydroxy-3-oxopropanoate + H+ + Nicotinamide adenine dinucleotide - reduced <-> (R)-Glycerate + Nicotinamide adenine dinucleotide | cytosol | 1.1.1.60 | WP_083617904.1 | -
Hydroxypyruvate reductase (NADPH) | H+ + Hydroxypyruvate + Nicotinamide adenine dinucleotide phosphate - reduced -> (R)-Glycerate + Nicotinamide adenine dinucleotide phosphate | cytosol | 1.1.1.81 | WP_083620578.1 | -
Lactaldehyde dehydrogenase | H2O + L-Lactaldehyde + Nicotinamide adenine dinucleotide -> 2 H+ + L-Lactate + Nicotinamide adenine dinucleotide - reduced | cytosol | 1.2.1.22 | WP_083623768.1 or WP_083625910.1 | -
Lacaldehyde reductase (S-propane-1,2-diol forming) | H+ + L-Lactaldehyde + Nicotinamide adenine dinucleotide - reduced <-> (S)-Propane-1,2-diol + Nicotinamide adenine dinucleotide | cytosol | 1.1.1.77 | WP_083621940.1 | -
Maltodextrin glucosidase (maltoheptaose) | H2O + Maltoheptaose -> D-Glucose + Maltohexaose | cytosol | 3.2.1.20 | WP_083621352.1 or WP_083621791.1 | -
Maltodextrin glucosidase (maltohexaose) | H2O + Maltohexaose -> D-Glucose + Maltopentaose | cytosol | 3.2.1.20 | WP_083621352.1 or WP_083621791.1 | -
Maltodextrin glucosidase (maltopentaose) | H2O + Maltopentaose -> D-Glucose + Maltotetraose | cytosol | 3.2.1.74 | WP_083621352.1 or WP_083621791.1 | -
Maltodextrin glucosidase (maltotetraose) | H2O + Maltotetraose -> D-Glucose + Maltotriose | cytosol | - | WP_083621352.1 or WP_083621791.1 | -
Maltodextrin glucosidase (maltotriose) | H2O + Maltotriose -> D-Glucose + Maltose | cytosol | 3.2.1.20 | WP_083621352.1 or WP_083621791.1 | -
Maltose trehalose isomerase | Trehalose <-> Maltose | cytosol | 5.4.99.16 | WP_083622605.1 or WP_083625096.1 | -
Maltooligosyltrehalose synthase (maltotetraose) | Maltotetraose -> Maltosyltrehalose | cytosol | - | WP_083619637.1 | -
Maltooligosyltrehalose trehalohydrolase (maltosyltrehalose) | H2O + Maltosyltrehalose -> Maltose + Trehalose | cytosol | - | WP_083619640.1 | -
Maltooligosyltrehalose synthase (maltopentaose) | Maltopentaose -> Maltotriosyltrehalose | cytosol | - | WP_083619637.1 | -
Maltooligosyltrehalose trehalohydrolase (maltotriosyltrehalose) | H2O + Maltotriosyltrehalose -> Maltotriose + Trehalose | cytosol | - | WP_083619640.1 | -
Maltooligosyltrehalose synthase (maltohexaose) | Maltohexaose -> Maltotetraosyltrehalose | cytosol | - | WP_083619637.1 | -
Maltooligosyltrehalose trehalohydrolase (maltotetraosyltrehalose) | H2O + Maltotetraosyltrehalose -> Maltotetraose + Trehalose | cytosol | - | WP_083619640.1 | -
Maltooligosyltrehalose synthase (maltoheptaose) | Maltoheptaose -> Maltopentaosyltrehalose | cytosol | - | WP_083619637.1 | -
Maltooligosyltrehalose trehalohydrolase (maltopentaosyltrehalose) | H2O + Maltopentaosyltrehalose -> Maltopentaose + Trehalose | cytosol | - | WP_083619640.1 | -
Phenylacetate-CoA ligase | ATP + Coenzyme A + Phenylacetic acid -> AMP + Phenylacetyl-CoA + Diphosphate | cytosol | 6.2.1.30 | WP_083622077.1 or WP_083626882.1 | -
Phosphofructokinase | ATP + D-Tagatose 6-phosphate -> ADP + H+ + D-Tagatose 1,6-biphosphate | cytosol | 2.7.1.56 | WP_083619388.1 | -
Tagatose-bisphosphate aldolase | D-Tagatose 1,6-biphosphate <-> Dihydroxyacetone phosphate + Glyceraldehyde 3-phosphate | cytosol | 4.1.2.40 | - | -
Phosphoglycolate phosphatase | 2-Phosphoglycolate + H2O -> Glycolate + Phosphate | cytosol | 3.1.3.18 | WP_083618785.1 or WP_083621420.1 or WP_083621730.1 | -
Phosphomannomutase | D-Mannose 1-phosphate <-> D-Mannose 6-phosphate | cytosol | 5.4.2.8 | WP_083616826.1 or WP_083627017.1 | -
Mannose-6-phosphate isomerase | D-Mannose 6-phosphate <-> D-Fructose 6-phosphate | cytosol | 5.3.1.8 | WP_083618109.1 or WP_083621260.1 or WP_083624172.1 | -
D-fructose 6-phosphate phosphatase | D-Fructose 6-phosphate + H2O -> D-Fructose + Phosphate | cytosol | - | WP_083624037.1 | -
Hexokinase (D-fructose:ATP) | ATP + D-Fructose -> ADP + D-Fructose 6-phosphate + H+ | cytosol | 2.7.1.4 | WP_083624899.1 | -
Mannose 6-phosphate phosphatase | H2O + D-Mannose 6-phosphate -> D-Mannose + Phosphate | cytosol | - | WP_083624037.1 | -
Hexokinase (D-mannose:ATP) | ATP + D-Mannose -> ADP + H+ + D-Mannose 6-phosphate | cytosol | 2.7.1.7 | - | -
Phosphopentomutase 2 (deoxyribose) | 2-Deoxy-D-ribose 1-phosphate <-> 2-Deoxy-D-ribose 5-phosphate | cytosol | 5.4.2.7 | - | -
Deoxyribose-phosphate aldolase | 2-Deoxy-D-ribose 5-phosphate -> Acetaldehyde + Glyceraldehyde 3-phosphate | cytosol | 4.1.2.4 | WP_083624707.1 | -
Aldehyde dehydrogenase (acetaldehyde, NAD) | Acetaldehyde + H2O + Nicotinamide adenine dinucleotide -> Acetate + 2 H+ + Nicotinamide adenine dinucleotide - reduced | cytosol | 1.2.1.5 | WP_083621940.1 or WP_083623768.1 | -
Sucrose hydrolyzing enzyme | H2O + Sucrose -> D-Fructose + D-Glucose | cytosol | 3.2.1.48 | - | -
UDPglucose 4-epimerase | UDPglucose <-> UDPgalactose | cytosol | 5.1.3.2 | WP_083618263.1 or WP_083618579.1 or WP_083618848.1 or WP_083625416.1 or WP_083625530.1 or WP_083625556.1 or WP_083625941.1 | -
Xylose isomerase | D-Xylose <-> D-Xylulose | cytosol | 5.3.1.5 | - | -
Xylulokinase | ATP + D-Xylulose -> ADP + H+ + D-Xylulose 5-phosphate | cytosol | 2.7.1.17 | WP_083620711.1 | -

Subsystem: Alternate Carbon Metabolism